Organism: Anacardium occidentale
Source: CashewCyc enzyme list, placed on PMN pathways by enzyme name (computationally predicted pathway/genome database)

Steps:
1. ammonium + L-glutamate + ATP => H+ + L-glutamine + ADP + phosphate (EC 6.3.1.2)
   enzyme: glutamine synthetase, encoded by Anaoc.0020s0346, Anaoc.0008s0536, Anaoc.0756s0001, Anaoc.0673s0018, Anaoc.0003s0672, Anaoc.0006s1927, Anaoc.0018s0650, Anaoc.0004s0080, Anaoc.0013s0495, Anaoc.0010s1392
2. L-glutamine + 2-oxoglutarate + NADH + H+ => 2 L-glutamate + NAD+ (EC 1.4.1.14)
   enzyme: glutamate synthase, encoded by Anaoc.0018s0124, Anaoc.0010s0071

Genes (12): Anaoc.0020s0346, Anaoc.0008s0536, Anaoc.0756s0001, Anaoc.0673s0018, Anaoc.0003s0672, Anaoc.0006s1927, Anaoc.0018s0650, Anaoc.0004s0080, Anaoc.0013s0495, Anaoc.0010s1392, Anaoc.0018s0124, Anaoc.0010s0071

Pathway name: ammonia assimilation cycle I

Identifier: PWY-6963
Synonyms: GS/GOGAT pathway
Pathway class: Ammonia Assimilation
Part of: superpathway of ammonia assimilation (plants)
Sub-pathways: L-glutamine biosynthesis I; L-glutamate biosynthesis IV
Evidence in the reference record: computational

Summary (from the reference record of this pathway):
The primary nitrogen assimilation routes in photosynthetic eukaryotes and prokaryotes are nitrogen fixation, nitrate assimilation, and ammonia assimilation. Ammonia is liberated by photorespiration, protein and amino acid metabolism, and the breakdown of nitrogen transport compounds. The rate of ammonia generation during photorespiration is about 10 times the rate of nitrate assimilation. The ammonia released from photorespiration is immediately re-assimilated via the ammonia assimilation cycle. The net result of this cycle is the conversion of one molecule of ammonia to one molecule of glutamate at the expense of one ATP molecule. The pathway includes two steps catalyzed by glutamine synthetase (GS) and glutamate synthase (also known as glutamine oxoglutarate aminotansferase or GOGAT), and thus is often referred to as the GS/GOGAT pathway. Two types of GOGAT are known in photosynthetic organisms - NADH-dependent, and ferredoxin-dependent. NADH-GOGAT is found in the nucleus of vascular plants, fungi, and diatoms. The ferredoxin-dependent enzyme is only found in Cyanobacteria and photosynthetic eukaryotes (see ammonia assimilation cycle II). An NADPH-dependent version of GOGAT is found in non-photosynthetic bacteria and archaea (see ammonia assimilation cycle III).
